phytyl diphosphate biosynthesis

Organism: Solanum pennellii
Source: SpennelliiCyc enzyme list, placed on PMN pathways by enzyme name (computationally predicted pathway/genome database)

Reactions in order:
1. geranylgeranyl diphosphate + NADPH + H+ => dihydrogeranylgeranyl diphosphate + NADP+ (EC 1.3.1; RXN-7658)
   enzyme: geranylgeranyl diphosphate reductase, encoded by Sopen03g034970, Sopen01g035160
2. dihydrogeranylgeranyl diphosphate + NADPH + H+ => tetrahydrogeranylgeranyl diphosphate + NADP+ (EC 1.3.1; RXN-7659)
   enzyme: dihydrogeranylgeranyl diphosphate reductase, encoded by Sopen03g034970, Sopen01g035160
3. tetrahydrogeranylgeranyl diphosphate + NADPH + H+ => phytyl diphosphate + NADP+ (EC 1.3.1; RXN-7660)
   enzyme: tetrahydrogeranylgeranyl diphosphate reductase, encoded by Sopen03g034970, Sopen01g035160

Genes (2): Sopen03g034970, Sopen01g035160

Identifier: PWY-5063
Synonyms: phytyl pyrophosphate biosynthesis; phytyl-PP biosynthesis
Pathway class: Phytyl Diphosphate Biosynthesis
Part of: superpathway of phylloquinol biosynthesis
Linked pathways: phytyl diphosphate -> chlorophyll a biosynthesis I -> vitamin E biosynthesis (tocopherols) -> phylloquinol biosynthesis
Evidence in the reference record: author statement, computational
References: PMID 15568974

Summary (from the reference record of this pathway):
General information: The phytyl chain is an essential component in the structure of the diverse group of prenyllipids such as chlorophylls, tocopherols and phylloquinone [PMID 9492312]. The phytyl chain allows for the insertion of those compounds into the hydrophobic core of membranes such as the plastid membrane of chloroplasts and etioplasts. Two date, in the case of the formation of chlorophylls, two pathways of prenylation have been considered: a) the first concerns the prenylation of chlorophyllide a with geranylgeranyl diphosphate (GGPP) to form geranylgeranyl-chlorophyllide a, this latter being then converted through several successive steps of reduction to form chlorophyll a (see chlorophyll a biosynthesis II), and b) the second first converts geranylgeranyl diphosphate to phytyl diphosphate (phyPP, this pathway), this latter compound being prenylated to chlorophyllide a to form chlorophyll a. The former route was detected in plant etioplasts [PMID 7408876], whilst the second was reported in chloroplasts (where tocopherol [PMID 7447462] and phylloquinone [PMID 7274213] also appear to be using route of prenylation using preformed phyPP). Enzyme information: In Arabidopsis thaliana a multifunctional enzyme was shown to be able to catalyze the multiple reduction steps in both routes: GGPP to phyPP as well as GG-chlorophyllide a to chlorophyll a [PMID 9492312].
